Clusters of the STRING functional association network
Organism: Felis catus

Mixed, incl. Calcium binding and coiled-coil domain (CALCOCO1) like, and Galectin: LRSAM1, ENSFCAP00000029881, RNF11, TAX1BP1, LGALS8, EFCAB2, EFCAB11, CALCOCO2
Mixed, incl. Endoplasmic reticulum tubular network, and Atg1/ULK1 kinase complex: CD4H9orf72, CHCHD10, GJC2, CTNS, TMEM102, ATP13A2, PATL2, NIPA1, FA2H, REEP5, DDHD2, ZFYVE26, REEP2, RTP2, SMCR8, SPART, PRRG1, SPG21, RAB39B, RTN2, ATL1, PANK2, ALS2, PRAF2, CFAP410, WDR41, NEK1, ATL2, ARL6IP1, ZNF668, CE2H19orf12, REEP1, REEP4, TECPR2, LMLN, DDHD1, EPG5, PLA2G6, AP5Z1, ATL3, SLC66A1, TMEM175
Mixed, incl. Endoplasmic reticulum tubular network, and DDHD domain: GJC2, PATL2, NIPA1, FA2H, REEP5, DDHD2, ZFYVE26, REEP2, RTP2, SPART, PRRG1, SPG21, RTN2, ATL1, PANK2, PRAF2, ATL2, ARL6IP1, CE2H19orf12, REEP1, REEP4, TECPR2, DDHD1, EPG5, PLA2G6, AP5Z1, ATL3
Mixed, incl. Endoplasmic reticulum tubular network, and DDHD domain: GJC2, PATL2, NIPA1, REEP5, DDHD2, ZFYVE26, REEP2, RTP2, SPART, SPG21, RTN2, ATL1, ATL2, ARL6IP1, CE2H19orf12, REEP1, REEP4, DDHD1, AP5Z1, ATL3
Mixed, incl. Collateral sprouting in absence of injury, and CD4 receptor binding: GJC2, PATL2, NIPA1, ZFYVE26, SPART, SPG21, AP5Z1
Cysteine-type deubiquitinase activity, and Akirin: ZRANB1, USP5, USP50, STAMBP, RNF216, TGM6, VCPIP1, USP48, USP33, USPL1, OTUD3, TRIM17, OTUB1, OTUD4, USP40, USP9X, USP19, LRRC69, OTUD7A, SACS, JOSD2, APEH, JOSD1, USP4, PRRT2, OTUD6B, RNF41, USP15, SART3, USP2, USP44, USP8, AKIRIN1, USP11, FOXN2, USP3, OTUB2, OTUD1, OTUD5, USP25, USP45, LMTK3, GAN, ZUP1
TB2/DP1/HVA22-related protein, and Endoplasmic reticulum tubular network membrane: REEP5, REEP2, RTP2, RTN2, ATL1, ATL2, ARL6IP1, REEP1, REEP4, ATL3
Guanylate-binding protein, N-terminal domain, and Reticulon: REEP5, RTN2, ATL2, ARL6IP1, ATL3
Cysteine-type deubiquitinase activity: ZRANB1, USP5, USP50, STAMBP, VCPIP1, USP48, USP33, USPL1, OTUD3, TRIM17, OTUB1, USP40, USP9X, USP19, LRRC69, OTUD7A, JOSD2, APEH, JOSD1, USP4, OTUD6B, RNF41, USP15, SART3, USP2, USP44, USP8, USP11, USP3, OTUD1, OTUD5, USP25, USP45, ZUP1
TB2/DP1/HVA22-related protein, and Endoplasmic reticulum tubular network membrane organization: REEP2, RTP2, ATL1, REEP1, REEP4
Mixed, incl. Response to dsDNA, and Beta-propeller repeat TECPR: PANK2, PRAF2, TECPR2, EPG5, PLA2G6
OTU domain, and Ubiquitin specific protease domain: ZRANB1, USP5, USP50, STAMBP, VCPIP1, USP48, USP33, USPL1, OTUD3, OTUB1, USP40, LRRC69, OTUD7A, JOSD2, OTUD6B, RNF41, USP2, USP44, USP8, USP11, USP3, OTUD1, OTUD5, USP25, USP45, ZUP1
Mixed, incl. Atg1/ULK1 kinase complex, and Repeated motif present between transmembrane helices in cystinosin, yeast ERS1p, mannose-P-dolichol utilization defect 1, and other hypothetical proteins.: CD4H9orf72, CHCHD10, CTNS, TMEM102, ATP13A2, SMCR8, RAB39B, ALS2, CFAP410, WDR41, NEK1, ZNF668, LMLN, SLC66A1, TMEM175
Atg1/ULK1 kinase complex, and Repeated motif present between transmembrane helices in cystinosin, yeast ERS1p, mannose-P-dolichol utilization defect 1, and other hypothetical proteins.: CD4H9orf72, CTNS, SMCR8, RAB39B, WDR41, SLC66A1
OTU domain, and USP8 dimerisation domain: ZRANB1, STAMBP, OTUD3, OTUB1, LRRC69, OTUD7A, OTUD6B, RNF41, USP2, USP8, OTUD1, OTUD5, USP45
Mixed, incl. Vacuolar sorting protein 9 (VPS9) domain, and CHCH domain: CHCHD10, ALS2, CFAP410, NEK1, ZNF668
OTU domain, and STAMBP/STALP-like, MPN domain: ZRANB1, STAMBP, OTUD3, OTUB1, OTUD7A, USP2, OTUD5
Mixed, incl. FHF complex, and Leucine zipper putative tumor suppressor: SERINC3, GOLGA3, GOLGA1, SIPA1L1, INKA1, DAGLB, FAM167B, DAGLA, HOOK3, HOOK2, FAM160A1, FAM160B1, SERINC1, M3X746_FELCA, LZTS1, LZTS2, ARHGAP39, GOLGB1, RUSC2, HOOK1, GOLGA2, SAMD4B, RASSF7, LZTS3, C1QL4, TMEM35A, AKTIP, FAM160A2
Mixed, incl. FHF complex, and Lipase (class 3): SERINC3, DAGLB, FAM167B, DAGLA, HOOK3, HOOK2, FAM160A1, FAM160B1, SERINC1, M3X746_FELCA, RUSC2, HOOK1, C1QL4, AKTIP, FAM160A2
FHF complex: HOOK3, HOOK2, FAM160A1, HOOK1, AKTIP, FAM160A2
Lipase (class 3), and AP-4 complex accessory subunit RUSC1/2: DAGLB, DAGLA, SERINC1, M3X746_FELCA, RUSC2
Mixed, incl. Leucine zipper putative tumor suppressor, and DoxX family: GOLGA3, GOLGA1, SIPA1L1, INKA1, LZTS1, LZTS2, ARHGAP39, GOLGB1, GOLGA2, SAMD4B, RASSF7, LZTS3, TMEM35A
Mixed, incl. DoxX family, and C-terminal domain of SPAR protein: GOLGA1, SIPA1L1, ARHGAP39, GOLGB1, GOLGA2, TMEM35A
Leucine zipper putative tumor suppressor, and FAM212 family: INKA1, LZTS1, LZTS2, RASSF7, LZTS3
Endosomal Sorting Complex Required For Transport (ESCRT), and BRO1 domain: LRRK2, CHMP2A, TBC1D23, VPS36, FAM91A1, CLVS2, HGS, LOC101094500, KIAA0319L, ZNF704, PTPN23, UEVLD, M3WPJ7_FELCA, STAM2, VPS4B, CHMP4B, MDP1, VTA1, SPAST, RHBDD2, CE1H17orf75, ZNF454, UBAP1, CHMP4C, STAM, ZNF518A, IST1, ZNF667, VPS25, CHMP1A, CHMP4A, ZFYVE19, UBAP1L, VPS37D, VPS37C, CHMP2B, TM9SF1, CHMP5, VPS37B, CPD, TSG101, VPS4A, MVB12A, CHMP6, ZNF615, ENSFCAP00000054438, KMT5A, CHMP7, VPS37A, CC2D1A, SNF8, BROX, MVB12B, PKD1L1, VPS28, ANO7, PDCD6IP
Endosomal Sorting Complex Required For Transport (ESCRT), and BRO1 domain: CHMP2A, VPS36, CLVS2, HGS, LOC101094500, ZNF704, PTPN23, UEVLD, M3WPJ7_FELCA, STAM2, VPS4B, CHMP4B, MDP1, VTA1, SPAST, RHBDD2, ZNF454, UBAP1, CHMP4C, STAM, ZNF518A, IST1, ZNF667, VPS25, CHMP1A, CHMP4A, ZFYVE19, UBAP1L, VPS37D, VPS37C, CHMP2B, TM9SF1, CHMP5, VPS37B, TSG101, VPS4A, MVB12A, CHMP6, KMT5A, CHMP7, VPS37A, CC2D1A, SNF8, BROX, MVB12B, PKD1L1, VPS28, ANO7, PDCD6IP
ESCRT complex, and Abscission: CHMP2A, VPS36, CLVS2, HGS, LOC101094500, PTPN23, UEVLD, M3WPJ7_FELCA, STAM2, VPS4B, CHMP4B, VTA1, SPAST, UBAP1, CHMP4C, STAM, IST1, VPS25, CHMP1A, CHMP4A, ZFYVE19, UBAP1L, VPS37D, VPS37C, CHMP2B, TM9SF1, CHMP5, VPS37B, TSG101, VPS4A, MVB12A, CHMP6, CHMP7, VPS37A, SNF8, MVB12B, VPS28, PDCD6IP
ESCRT complex, and Vacuolar protein sorting-associated protein 4, MIT domain: CHMP2A, VPS36, HGS, LOC101094500, UEVLD, M3WPJ7_FELCA, STAM2, VPS4B, CHMP4B, VTA1, SPAST, UBAP1, CHMP4C, STAM, IST1, VPS25, CHMP1A, CHMP4A, VPS37D, VPS37C, CHMP2B, CHMP5, VPS37B, TSG101, VPS4A, MVB12A, CHMP6, CHMP7, VPS37A, SNF8, MVB12B, VPS28, PDCD6IP
Non-lytic viral release, and MIT domain binding: CHMP2A, LOC101094500, M3WPJ7_FELCA, VPS4B, CHMP4B, VTA1, SPAST, CHMP4C, IST1, CHMP1A, CHMP4A, CHMP2B, CHMP5, VPS4A, CHMP6, CHMP7, PDCD6IP
Non-lytic viral release: CHMP2A, LOC101094500, M3WPJ7_FELCA, VPS4B, CHMP4B, VTA1, CHMP1A, CHMP2B, CHMP5, VPS4A, CHMP6, CHMP7
Snf7 family: CHMP2A, LOC101094500, CHMP4B, CHMP1A, CHMP2B, CHMP6, CHMP7
ESCRT I complex, and ESCRT II complex: VPS36, UEVLD, UBAP1, VPS25, VPS37C, VPS37B, TSG101, MVB12A, VPS37A, SNF8, MVB12B, VPS28
ESCRT I complex: UBAP1, VPS37B, TSG101, MVB12A, VPS37A, VPS28
ESCRT II complex, and ESCRT I complex: VPS36, UEVLD, VPS25, VPS37C, SNF8, MVB12B
Mixed, incl. Freud, C2 domain, and Detection of nodal flow: RHBDD2, CC2D1A, BROX, PKD1L1, ANO7
Vesicle tethering to Golgi, and Carboxypeptidase regulatory-like domain: TBC1D23, FAM91A1, CE1H17orf75, CPD, ENSFCAP00000054438
Maestro heat-like repeat-containing protein, and HDL clearance: WDR27, PCDH8, CDCP2, MROH7, ENSFCAP00000059859
Mixed, incl. Protein of unknown function (DUF3699) , and Rhophilin-1/2: FAM71E1, RHPN2, CCER1, MORN5, M3X1I6_FELCA, CA3H2orf73, LOC102901553, PEBP4, C17orf98, FAM71A
Mixed, incl. Rhophilin-1/2, and Phosphatidylethanolamine-binding, conserved site: RHPN2, CCER1, MORN5, PEBP4, FAM71A
Mixed, incl. Protein of unknown function (DUF3699): FAM71E1, M3X1I6_FELCA, CA3H2orf73, LOC102901553, C17orf98
